Protein translocation > peroxisome > importomer translocation system > receptor polyubiquitination system > component Pex2
Coffea canephora, MapMan bin assignment (PLAZA 5.0)

Identifier: 23.4.1.4.1
Parent bin: Protein translocation > peroxisome > importomer translocation system > receptor polyubiquitination system

Genes assigned to this bin (1):
- Cc06_g20260
